A KEGG organism pathway
Organism: Thauera sinica (Prokaryotes > Bacteria > Betaproteobacteria > Thauera)
The steps and any description are KEGG's general ones. This genome's genes are matched to them by orthology.

[Reaction sequence 1]
1) CO2 + D-Ribulose 1,5-bisphosphate => 3-Phospho-D-glycerate. D-Ribulose 1,5-bisphosphate + CO2 + H2O <=> 2 3-Phospho-D-glycerate (R00024, EC 4.1.1.39). Catalysed by ribulose-bisphosphate carboxylase large chain: rbcL (CCZ27_13875); ribulose-bisphosphate carboxylase small chain: CCZ27_13880.
2) 3-Phospho-D-glycerate => 3-Phospho-D-glyceroyl phosphate. ATP + 3-Phospho-D-glycerate <=> ADP + 3-Phospho-D-glyceroyl phosphate (R01512, EC 2.7.2.3). Catalysed by phosphoglycerate kinase: pgk (CCZ27_13845), pgk (CCZ27_13905).
3) 3-Phospho-D-glyceroyl phosphate => D-Glyceraldehyde 3-phosphate. D-Glyceraldehyde 3-phosphate + Orthophosphate + NAD+ <=> 3-Phospho-D-glyceroyl phosphate + NADH + H+ (R01061, EC 1.2.1.12). Catalysed by glyceraldehyde 3-phosphate dehydrogenase (phosphorylating): gap (CCZ27_13840).
4) D-Glyceraldehyde 3-phosphate <=> Glycerone phosphate (R01015, EC 5.3.1.1). Catalysed by triosephosphate isomerase (TIM): CCZ27_10315.
5) D-Glyceraldehyde 3-phosphate + Glycerone phosphate => D-Fructose 1,6-bisphosphate. D-Fructose 1,6-bisphosphate <=> Glycerone phosphate + D-Glyceraldehyde 3-phosphate (R01068, EC 4.1.2.13). Catalysed by fructose-bisphosphate aldolase, class II: CCZ27_13860.
6) D-Fructose 1,6-bisphosphate => D-Fructose 6-phosphate. D-Fructose 1,6-bisphosphate + H2O <=> D-Fructose 6-phosphate + Orthophosphate (R00762, EC 3.1.3.11). Catalysed by fructose-1,6-bisphosphatase I / sedoheptulose-1,7-bisphosphatase: CCZ27_13890; fructose-1,6-bisphosphatase I: CCZ27_02415.
7) D-Fructose 6-phosphate + D-Glyceraldehyde 3-phosphate <=> D-Erythrose 4-phosphate + D-Xylulose 5-phosphate (R01067, EC 2.2.1.1). Catalysed by transketolase: tkt (CCZ27_13835), tkt (CCZ27_13900).
8) D-Erythrose 4-phosphate + Glycerone phosphate => Sedoheptulose 1,7-bisphosphate. Sedoheptulose 1,7-bisphosphate <=> Glycerone phosphate + D-Erythrose 4-phosphate (R01829, EC 4.1.2.13). Catalysed by fructose-bisphosphate aldolase, class II: CCZ27_13860.
9) From the product of step 7: D-Erythrose 4-phosphate + D-Fructose 6-phosphate => Sedoheptulose 7-phosphate + D-Glyceraldehyde 3-phosphate. Sedoheptulose 7-phosphate + D-Glyceraldehyde 3-phosphate <=> D-Erythrose 4-phosphate + D-Fructose 6-phosphate (R08575, EC 2.2.1.2). Catalysed by transaldolase: tal (CCZ27_12365).
10) From the product of step 8: Sedoheptulose 1,7-bisphosphate => Sedoheptulose 7-phosphate. Sedoheptulose 1,7-bisphosphate + H2O <=> Sedoheptulose 7-phosphate + Orthophosphate (R01845, EC 3.1.3.11, 3.1.3.37). Catalysed by fructose-1,6-bisphosphatase I / sedoheptulose-1,7-bisphosphatase: CCZ27_13890.
11) Sedoheptulose 7-phosphate + D-Glyceraldehyde 3-phosphate <=> D-Ribose 5-phosphate + D-Xylulose 5-phosphate (R01641, EC 2.2.1.1). Catalysed by transketolase: tkt.
12) D-Ribose 5-phosphate <=> D-Ribulose 5-phosphate (R01056, EC 5.3.1.6). Catalysed by ribose 5-phosphate isomerase A: CCZ27_13785.
13) From the product of step 11: D-Xylulose 5-phosphate => D-Ribulose 5-phosphate. D-Ribulose 5-phosphate <=> D-Xylulose 5-phosphate (R01529, EC 5.1.3.1). Catalysed by ribulose-phosphate 3-epimerase: CCZ27_00930.
14) D-Ribulose 5-phosphate => D-Ribulose 1,5-bisphosphate. ATP + D-Ribulose 5-phosphate <=> ADP + D-Ribulose 1,5-bisphosphate (R01523, EC 2.7.1.19). Catalysed by phosphoribulokinase: CCZ27_13825, CCZ27_13895.

[Reaction sequence 2]
1) Phosphoenolpyruvate + CO2 => Oxaloacetate. Orthophosphate + Oxaloacetate <=> H2O + Phosphoenolpyruvate + CO2 (R00345, EC 4.1.1.31). Catalysed by phosphoenolpyruvate carboxylase: CCZ27_02760.
2) Oxaloacetate => (S)-Malate. (S)-Malate + NAD+ <=> Oxaloacetate + NADH + H+ (R00342, EC 1.1.1.37). Catalysed by malate dehydrogenase: CCZ27_06420.

[Reaction sequence 3]
1) (S)-Malate <=> Pyruvate + CO2. (S)-Malate + NADP+ <=> Pyruvate + CO2 + NADPH + H+ (R00216, EC 1.1.1.40). Catalysed by malate dehydrogenase (oxaloacetate-decarboxylating)(NADP+): CCZ27_01595, CCZ27_03065.
2) Pyruvate => Phosphoenolpyruvate. ATP + Pyruvate + Orthophosphate <=> AMP + Phosphoenolpyruvate + Diphosphate (R00206, EC 2.7.9.1). Catalysed by pyruvate, orthophosphate dikinase: CCZ27_11865.

This pathway is Carbon fixation in photosynthetic organisms - Thauera sinica.
KEGG pathway thk00710
Class: Metabolism > Energy metabolism

[Modules complete in this genome]
* CAM (Crassulacean acid metabolism), dark (M00168)
* Reductive pentose phosphate cycle (Calvin cycle) (M00165)
* CAM (Crassulacean acid metabolism), light (M00169)
